Organism: Streptosporangium minutum. Proteins placed by automatic annotation (unreviewed entries).

Other members. Genes: efp (CA984_34925, A0A243RB80)

Pathway: polypeptide chain elongation (protein biosynthesis) in Streptosporangium minutum.
